# Terpenoid backbone biosynthesis - Pantoea phytostimulans
KEGG pathway pphi00900
Organism: Pantoea phytostimulans (Prokaryotes > Bacteria > Enterobacteria > Pantoea)
Projected from a reference pathway through KEGG orthologs, so not all of it need apply to this organism.
Only part of this genome's gene assignments is listed here.
Class: Metabolism > Metabolism of terpenoids and polyketides

Terpenoids, also known as isoprenoids, are a large class of natural products consisting of isoprene (C5) units. There are two biosynthetic pathways, the mevalonate pathway and the non-mevalonate pathway or the MEP/DOXP pathway, for the terpenoid building blocks: isopentenyl diphosphate (IPP) and dimethylallyl diphosphate (DMAPP). The action of prenyltransferases then generates higher-order building blocks: geranyl diphosphate (GPP), farsenyl diphosphate (FPP), and geranylgeranyl diphosphate (GGPP), which are the precursors of monoterpenoids (C10), sesquiterpenoids (C15), and diterpenoids (C20), respectively. Condensation of these building blocks gives rise to the precursors of sterols (C30) and carotenoids (C40). The MEP/DOXP pathway is absent in higher animals and fungi, but in green plants the MEP/DOXP and mevalonate pathways co-exist in separate cellular compartments. The MEP/DOXP pathway, operating in the plastids, is responsible for the formation of essential oil monoterpenes and linalyl acetate, some sesquiterpenes, diterpenes, and carotenoids and phytol. The mevalonate pathway, operating in the cytosol, gives rise to triterpenes, sterols, and most sesquiterpenes.

## C5 isoprenoid biosynthesis, non-mevalonate pathway (module M00096, complete in this genome)
1. D-Glyceraldehyde 3-phosphate + Pyruvate <=> 1-Deoxy-D-xylulose 5-phosphate. Pyruvate + D-Glyceraldehyde 3-phosphate <=> 1-Deoxy-D-xylulose 5-phosphate + CO2 (R05636, EC 2.2.1.7). Catalysed by 1-deoxy-D-xylulose-5-phosphate synthase: dxs (ACF2G4_00520).
2. 1-Deoxy-D-xylulose 5-phosphate => 2-C-Methyl-D-erythritol 4-phosphate. 2-C-Methyl-D-erythritol 4-phosphate + NADP+ <=> 1-Deoxy-D-xylulose 5-phosphate + NADPH + H+ (R05688, EC 1.1.1.267). Catalysed by 1-deoxy-D-xylulose-5-phosphate reductoisomerase: ispC (ACF2G4_18165).
3. 2-C-Methyl-D-erythritol 4-phosphate => 4-(Cytidine 5'-diphospho)-2-C-methyl-D-erythritol. Reaction R05633.
4. 4-(Cytidine 5'-diphospho)-2-C-methyl-D-erythritol => 2-Phospho-4-(cytidine 5'-diphospho)-2-C-methyl-D-erythritol. 4-(Cytidine 5'-diphospho)-2-C-methyl-D-erythritol + ATP <=> 2-Phospho-4-(cytidine 5'-diphospho)-2-C-methyl-D-erythritol + ADP (R05634, EC 2.7.1.148). Catalysed by 4-diphosphocytidyl-2-C-methyl-D-erythritol kinase: ispE (ACF2G4_03850).
5. 2-Phospho-4-(cytidine 5'-diphospho)-2-C-methyl-D-erythritol => 2-C-Methyl-D-erythritol 2,4-cyclodiphosphate. 2-Phospho-4-(cytidine 5'-diphospho)-2-C-methyl-D-erythritol <=> 2-C-Methyl-D-erythritol 2,4-cyclodiphosphate + CMP (R05637, EC 4.6.1.12). Catalysed by 2-C-methyl-D-erythritol 2,4-cyclodiphosphate synthase: ispF (ACF2G4_10310).
6. 2-C-Methyl-D-erythritol 2,4-cyclodiphosphate => 1-Hydroxy-2-methyl-2-butenyl 4-diphosphate. 2-C-Methyl-D-erythritol 2,4-cyclodiphosphate + 2 Reduced ferredoxin <=> 1-Hydroxy-2-methyl-2-butenyl 4-diphosphate + H2O + 2 Oxidized ferredoxin (R08689, EC 1.17.7.1). Catalysed by (E)-4-hydroxy-3-methylbut-2-enyl-diphosphate synthase: ispG (ACF2G4_09635). Alternatively: 1-Hydroxy-2-methyl-2-butenyl 4-diphosphate + H2O + Oxidized flavodoxin <=> 2-C-Methyl-D-erythritol 2,4-cyclodiphosphate + Reduced flavodoxin (R10859, EC 1.17.7.3). Catalysed by (E)-4-hydroxy-3-methylbut-2-enyl-diphosphate synthase: ispG.
7. 1-Hydroxy-2-methyl-2-butenyl 4-diphosphate => Isopentenyl diphosphate. 1-Hydroxy-2-methyl-2-butenyl 4-diphosphate + 2 Reduced ferredoxin + 2 H+ <=> Isopentenyl diphosphate + 2 Oxidized ferredoxin + H2O (R05884, EC 1.17.7.4). Catalysed by 4-hydroxy-3-methylbut-2-en-1-yl diphosphate reductase: ispH (ACF2G4_17515).
8. Isopentenyl diphosphate <=> Dimethylallyl diphosphate (R01123, EC 5.3.3.2). Catalysed by isopentenyl-diphosphate Delta-isomerase: idi (ACF2G4_02020).

## C10-C20 isoprenoid biosynthesis, bacteria (module M00364, complete in this genome)
1. Dimethylallyl diphosphate + Isopentenyl diphosphate => Geranyl diphosphate. Dimethylallyl diphosphate + Isopentenyl diphosphate <=> Diphosphate + Geranyl diphosphate (R01658, EC 2.5.1.1). Catalysed by farnesyl diphosphate synthase: ispA (ACF2G4_00525).
2. Geranyl diphosphate + Isopentenyl diphosphate => trans,trans-Farnesyl diphosphate. Geranyl diphosphate + Isopentenyl diphosphate <=> Diphosphate + trans,trans-Farnesyl diphosphate (R02003, EC 2.5.1.10). Catalysed by farnesyl diphosphate synthase: ispA.
3. trans,trans-Farnesyl diphosphate + Isopentenyl diphosphate => Geranylgeranyl diphosphate. Reaction R02061.

## Further reactions
* 1-Hydroxy-2-methyl-2-butenyl 4-diphosphate => Dimethylallyl diphosphate. Dimethylallyl diphosphate + 2 Oxidized ferredoxin + H2O <=> 1-Hydroxy-2-methyl-2-butenyl 4-diphosphate + 2 Reduced ferredoxin + 2 H+ (R08210, EC 1.17.7.4). Catalysed by 4-hydroxy-3-methylbut-2-en-1-yl diphosphate reductase: ispH.
* trans,trans-Farnesyl diphosphate => di-trans,poly-cis-Undecaprenyl diphosphate. trans,trans-Farnesyl diphosphate + 8 Isopentenyl diphosphate <=> di-trans,poly-cis-Undecaprenyl diphosphate + 8 Diphosphate (R06447, EC 2.5.1.31). Catalysed by undecaprenyl diphosphate synthase: ispU (ACF2G4_18170).
* trans,trans-Farnesyl diphosphate => all-trans-Octaprenyl diphosphate. trans,trans-Farnesyl diphosphate + 5 Isopentenyl diphosphate <=> all-trans-Octaprenyl diphosphate + 5 Diphosphate (R09248, EC 2.5.1.90). Catalysed by octaprenyl-diphosphate synthase: ispB (ACF2G4_16515).

## Modules complete in this genome
* C10-C20 isoprenoid biosynthesis, bacteria (M00364)
* C5 isoprenoid biosynthesis, non-mevalonate pathway (M00096)
